Organism: Triticum aestivum
Source: PlantRegMap (part 7 of 12)

Genes with the motif in their promoter, continued:
Traes_1BL_FD53D8E31, Traes_2DS_3ED3F7AC2, Traes_6AL_1AF0391B3, Traes_4BS_CFA4CBA43, Traes_7DS_4E1995C11, TRAES3BF073600120CFD_g, Traes_4AL_CB363FBCA, Traes_4AL_A73AD2DAD, Traes_2BL_63F3C5B27, TRAES3BF041000090CFD_g, TRAES3BF028500070CFD_g, Traes_2BL_0F97AA658, Traes_5DL_167F3C3CA, Traes_4BL_77C1A9AA5, Traes_1DL_993E148C6, TRAES3BF093700020CFD_g, Traes_6DL_2AD1249D8, Traes_5BL_715471B50, Traes_4BS_095DC0EB9, Traes_4BL_BE1548AB4, Traes_7DS_508D51ADF, Traes_1DS_6986ED5F8, Traes_1DL_7EF27C52F, Traes_6DS_9DD64BD48, Traes_2DL_7F33215CC,
Traes_2BS_456235DA9, Traes_4DS_FA4AC836E, Traes_2BL_12EC0A32D, Traes_2AL_542E74269, Traes_5DL_50BA3A036, Traes_6DL_F23591A45, Traes_7DL_F847980CE, Traes_1AS_58D6163B9, Traes_7DL_C51E66A2A, Traes_2BL_93405E4E7, Traes_4AL_6B540C95C, Traes_4AL_1746858CF, Traes_2AS_46689D86C, Traes_2BS_FEBB2BA1A, Traes_1BS_837A25F65, Traes_2BL_FE131C50C, Traes_7DL_C770EBBD5, Traes_7DL_4593F74EF, Traes_7AS_67A4BA135, Traes_5BL_555B1EDC31, Traes_2DL_CFE422FE3, TRAES3BF114600100CFD_g, Traes_5DL_6841A51D8, Traes_2DS_C1D656903, Traes_4BL_65AB61144,
Traes_4DL_7EAA6E87F, TRAES3BF039800050CFD_g, Traes_2AL_0AF914F40, Traes_4BL_0B3145B8C, EPlTAEG00000007055, Traes_5AL_83B950FB7, TRAES3BF000800010CFD_g, Traes_2BL_3339784CA1, TRAES3BF113800010CFD_g, TRAES3BF089600030CFD_g, TRAES3BF101100030CFD_g, TRAES3BF098800040CFD_g, Traes_6DL_885B97D07, TRAES3BF136500010CFD_g, Traes_6DL_6055CD952, Traes_7AS_6EB9366BA, Traes_6AS_2AA3C8CDE, TRAES3BF072400160CFD_g, Traes_2DL_4586579F6, TRAES3BF066600010CFD_g, Traes_2AL_37DC69E9B, TRAES3BF026000060CFD_g, Traes_5AL_2801ED4FE, Traes_2AS_4AE8164A8, Traes_2AS_D201C5363,
Traes_7AS_8FB9704D9, Traes_7BL_03672735D, TRAES3BF057600060CFD_g, Traes_5BL_32FA43577, Traes_1BL_148679E52, Traes_2DS_61CF31341, Traes_4DS_510828BD3, Traes_5BL_3F5162196, TRAES3BF022800010CFD_g, TRAES3BF080500080CFD_g, Traes_4DL_FCB128818, Traes_6BL_2B18C9CAD, Traes_4AL_993A675F6, Traes_2BL_53289549A, Traes_1BL_22792969C, Traes_1AL_7949994C7, Traes_5BL_B2FA0673F, Traes_7BL_E909411A1, Traes_2AS_7922A7AD21, Traes_7DL_383F5DADE, Traes_4AL_8849AE1BC, Traes_7AL_E26BF5CB1, Traes_4AL_2D1616A52, Traes_2DL_3B4943F11, Traes_1BL_5A1E2B92B,
Traes_6DS_3B66E5595, Traes_5BL_F8A9EEED5, TRAES3BF083000270CFD_g, EPlTAEG00000002887, TRAES3BF110900030CFD_g, Traes_4BL_65A10E831, Traes_2BS_5F67DCC84, TRAES3BF101400050CFD_g, TRAES3BF087200010CFD_g, Traes_4BL_F7CF2B1D4, TRAES3BF023000030CFD_g, TRAES3BF217300020CFD_g, Traes_7AS_AEBBB2DDE, Traes_6DS_8CB5C0B1E, Traes_2AL_86C48278D, Traes_2AL_3061B52C7, TRAES3BF044000080CFD_g, Traes_4AL_36FAF99DE1, TRAES3BF133900040CFD_g, Traes_2DL_184AA7BB5, Traes_1AS_4A9E433A7, Traes_4AS_0A784420F, Traes_6AS_4BC1DE504, Traes_5BS_9A5DEAB72, Traes_3AS_4CB956C82,
Traes_7AL_CC239739D, Traes_5BL_D94855BE0, TRAES3BF037200020CFD_g, TRAES3BF014000040CFD_g, EPlTAEG00000002663, Traes_1AS_0B93DEE0B, Traes_2AS_006AE7D98, Traes_7BL_0665E8707, Traes_4AS_512DDDECB, Traes_5BL_45451B547, Traes_7DL_DFA4941CB, Traes_6DL_1B30D0116, Traes_3AS_7444382BD, Traes_2DS_F24B59683, Traes_5BL_DB79E4660, Traes_6DS_DB325C573, Traes_6AS_760F5B9E1, Traes_1BS_4D249391E, Traes_1DL_87F526C09, Traes_7DL_749DF6429, TRAES3BF155700030CFD_g, TRAES3BF018800060CFD_g, Traes_4AS_7520725F7, TRAES3BF051200110CFD_g, Traes_2DS_4FD37331F,
Traes_2DL_1815C4C40, Traes_6AS_97E9D4609, Traes_4AS_5EA46851F, Traes_5DL_C6C077BB9, Traes_2DL_AD551D884, TRAES3BF173200010CFD_g, EPlTAEG00000002120, Traes_1AL_0631D049F, Traes_4BS_79F360321, Traes_2BL_51C93AF2F, Traes_5BS_051E309BD, Traes_2DS_350BC2583, EPlTAEG00000001463, Traes_6AL_01081953F, Traes_6BS_15B6ECB56, Traes_2DL_4876690C3, TRAES3BF067800060CFD_g, EPlTAEG00000003894, Traes_4DL_2362A8394, Traes_7AS_AE6E00849, Traes_5DS_2D7CED319, EPlTAEG00000007922, Traes_6BS_35CEAFCAA, TRAES3BF041300080CFD_g, Traes_1AL_65E83FAC2,
TRAES3BF032900020CFD_g, Traes_5DL_9BB922187, TRAES3BF109800010CFD_g, Traes_6DL_3925E5524, Traes_1AL_A4933B641, TRAES3BF181800020CFD_g, EPlTAEG00000007945, Traes_2DL_11E7BCD64, Traes_4DS_7DD24FBB8, Traes_3AS_256A57167, TRAES3BF091300130CFD_g, Traes_4BS_FD9468964, Traes_5BL_CBFAD4B59, Traes_1AL_58D4D9F00, Traes_7AS_40984D058, Traes_5BL_588743D55, Traes_5AS_C042582C2, Traes_4BS_AEEA8250C, Traes_5DS_FA576F870, Traes_7AS_5AC6B6A80, Traes_5BL_47880ADDA, Traes_5BS_B95F39EDC, TRAES3BF068500010CFD_g, Traes_1DL_626FA08461, TRAES3BF060400240CFD_g,
TRAES3BF107700030CFD_g, Traes_4AL_DC1743E5E, Traes_4AS_B1E660CB6, Traes_1BS_B2B5394E5, Traes_3AS_2F443105C, Traes_6BL_79812CFC3, Traes_3DL_7D692A7FF, TRAES3BF032500020CFD_g, Traes_2DS_AA3E486F3, Traes_7DL_7506C99BA, Traes_6BL_AE30312EA, TRAES3BF090500050CFD_g, Traes_5DL_30008F21F, Traes_7BL_39ED6FBF9, Traes_7AS_1380D4B05, Traes_5BL_C72EFF92F, Traes_4AS_3E6A230A6, Traes_4AS_59EF3B3A2, Traes_6AL_D5E318D47, Traes_4AL_F321E08EA, Traes_2DL_DAAE7AFAF, Traes_7DL_C0E4DB9C0, Traes_5DS_8654EED1E, Traes_2AL_6DBE53D62, Traes_1DS_7CE0DF4B4,
Traes_2BL_A50C37710, Traes_2AL_AD4501E33, Traes_5DS_3FCCEBCEB, Traes_5AL_955D2899A, Traes_5DS_8655BACD4, Traes_7AS_1A16D24B7, Traes_1BS_BDA6E739B, TRAES3BF091500030CFD_g, TRAES3BF107700050CFD_g, Traes_4DS_26A2F2B07, Traes_4DS_9268B46A7, Traes_6AS_1FFFE0120, TRAES3BF018500020CFD_g, Traes_6AL_3E6A41F8F, TRAES3BF234900010CFD_g, Traes_1AL_463FEC0FC, Traes_6AS_EAFC36CA6, Traes_7DL_148DF93C5, Traes_4BS_C2D738209, Traes_2DS_2A5B8A159, Traes_5BL_53F131192, Traes_5BS_2C00B0492, TRAES3BF168400110CFD_g, Traes_5BS_FD73B7A4F, Traes_7DL_973A33763,
Traes_2AL_3970A615A, TRAES3BF033900090CFD_g, TRAES3BF082600020CFD_g, Traes_1BL_5F5FD0364, Traes_3B_78F5B1B09, Traes_7DS_079C1C6E1, Traes_1BS_FEE01077D, Traes_4BS_7055CB8FA, Traes_6DL_D47B05368, Traes_2BL_206EB7FE8, Traes_2AL_46F66BDCE, Traes_2AL_56F4960EB, Traes_3B_1E57A34C8, Traes_2BL_36CE51AA2, Traes_5BL_4F277010C, Traes_4AS_797C5F5C31, Traes_4BS_52C600E49, Traes_6BL_9EF185F051, Traes_5BL_3B001813B, Traes_4DL_599F12E56, Traes_7BS_EE7F4C66B, TRAES3BF080700010CFD_g, Traes_2AL_CCE1B7CA8, Traes_4AL_6F9671F2B, Traes_3B_D6938FD32,
Traes_2AS_B1012274C, Traes_7DS_DFFC5FC96, Traes_1DL_9D5DC58A7, Traes_4AL_7CC1A63D3, Traes_2BL_78A2BAD13, Traes_2BL_4470DF166, TRAES3BF011100040CFD_g, Traes_5AS_D9A4C1AB0, Traes_5BL_F05005DE1, Traes_1AL_93EDB94DF, Traes_7AL_80967149B, Traes_4BL_D5F98BD71, Traes_1BL_631A70243, Traes_2AS_3284AE6D6, Traes_4DL_E1D3D3195, Traes_5DL_075EEE98A, Traes_7AL_B72D3D89F, Traes_7DL_BF855D6F9, Traes_5DS_11D8D720A, TRAES3BF020300090CFD_g, Traes_4BS_EC229E33E, Traes_2BL_EDCA7BB08, Traes_3B_E1131EA03, Traes_6DL_48712ED96, Traes_6AL_C68108BE9,
Traes_1BS_63D619FA7, Traes_6AL_E321E35A0, Traes_5BL_A3C5D7C90, Traes_4AL_B39B880C31, Traes_1DS_2A6443F45, Traes_2BS_7C5E4A8F7, Traes_1DS_4DEA9079A, Traes_2AL_FD91EC97F, TRAES3BF034200030CFD_g, Traes_4BL_44CCF5998, TRAES3BF048900040CFD_g, Traes_6AS_A363FB33E, TRAES3BF063400080CFD_g, Traes_2BL_B0D669AD9, Traes_2AL_53B4D0813, EPlTAEG00000007738, Traes_2DL_8A31C648D, Traes_6AS_AD173C5A3, Traes_1AL_D9422FB50, TRAES3BF004200040CFD_g, TRAES3BF084900070CFD_g, Traes_5BL_69AC73C49, Traes_6AS_81A8F6227, Traes_6BS_8A8668300, Traes_5DS_369D74E05,
Traes_6AL_B5FCB72721, Traes_3AS_5D3F28C58, Traes_3B_90535BAF7, Traes_5BL_7CCD05CA6, Traes_7BL_13BA352F4, Traes_5DL_7F82B2331, Traes_4BS_AF594F934, Traes_2DL_2641A5662, Traes_2BL_13C30400E, Traes_5DL_5AA37C7BB, TRAES3BF032000100CFD_g, Traes_4BS_D5C6F016C, Traes_4DS_45BF2833B, Traes_2AL_0CFD876A9, Traes_1AS_36865F81C, Traes_5BL_9EE20F0BB, TRAES3BF044200040CFD_g, Traes_6BS_0A0D4935D, Traes_2BS_530AC6129, Traes_6DL_F1E787360, Traes_2DL_9D2F0EFB8, Traes_2DL_AD8A37DFA, TRAES3BF118000020CFD_g, Traes_6AS_80C96A4E51, Traes_4DL_352FD5392,
Traes_2AL_779593991, Traes_1BL_4B5CC109F, Traes_2BL_038AD2792, Traes_4BL_09E3B1683, Traes_1BL_BFCC93350, Traes_2BS_7E7E33943, Traes_4BS_A37887801, Traes_2AL_4199CA92D, Traes_4AL_D261C146C, Traes_4BS_1BAD49C4E, Traes_4DL_3C8F5385D, Traes_2BL_B8CB8AE82, Traes_1AL_4E3F366BB, Traes_5BS_31AC7FC5F, Traes_5DL_DF70D5986, Traes_2DS_B81752301, Traes_4BL_7C507ED43, Traes_5DL_DC9463BD7, Traes_4AL_CDC629390, Traes_3DS_90E0B2BE9, TRAES3BF064500070CFD_g, Traes_2DS_92BCAA159, Traes_2AL_99945983B, Traes_4BS_9A1950277, Traes_2BS_2C08B5129,
TRAES3BF062200020CFD_g, Traes_7BS_EBBD4C4FE, Traes_5DL_3C40CD1D4, Traes_1BL_952B475DD, Traes_2BL_0E71854E6, Traes_3AL_23CC569AF, TRAES3BF134100010CFD_g, Traes_4BL_7305AF9C1, EPlTAEG00000002881, Traes_7DL_6F2C44877, Traes_2AS_FE8CA85C9, Traes_1BL_F3D0D023B, Traes_7DS_016F8E2EA, Traes_2BL_FD6FA4C54, Traes_6DL_CC47E7142, Traes_5BL_15F1B8D1F, Traes_4AL_C003EBF58, Traes_1DS_6E7D7D79A, Traes_5DL_D9722CD9B, Traes_2BL_18075E35B, Traes_7AL_4436CD5BC, Traes_6AS_130289E27, Traes_6AS_0A4ECA583, Traes_6AS_61729BC43, Traes_5DL_5102E4BB3,
Traes_4BL_6741FD1C0, Traes_5BS_5F0F22D1F, TRAES3BF064500060CFD_g, Traes_1BL_B4400C4B7, TRAES3BF066000020CFD_g, TRAES3BF052700180CFD_g, Traes_2BS_8BCE275A8, Traes_1AL_52C211385, Traes_2DL_1B99EEBD5, Traes_6DL_766059215, Traes_5DS_EA54F7927, Traes_3B_52F9AF137, TRAES3BF267300020CFD_g, TRAES3BF066900090CFD_g, Traes_1DL_D2CB6B44F, Traes_4DS_8CDF24CEF, Traes_6AL_3EC6089A6, TRAES3BF171700110CFD_g, TRAES3BF052400010CFD_g, Traes_5BL_94612A973, Traes_5BL_1CD427BFB, Traes_5DL_A407C0EA0, EPlTAEG00000000394, Traes_5AL_AB1566CF9, Traes_1BL_2348A2BED,
Traes_5BL_6A60AE40E, Traes_4AS_88AF0FDF6, Traes_1AL_E7E81315A, Traes_1DS_4EB51CCAF, Traes_4AL_3C5D2E722, TRAES3BF086600010CFD_g, Traes_4DL_2B0D45F5D, Traes_6AS_C9B5E2528, Traes_6DS_C9D43F477, Traes_4BS_FD8CE338C, Traes_1AL_D1E192C9C, Traes_4AL_900AC3A03, Traes_7BL_4F3759D9F, Traes_7DL_607B94129, Traes_2BS_959A4E58A, TRAES3BF074800010CFD_g, Traes_5BL_4A02EEC1A, TRAES3BF018400060CFD_g, Traes_7AL_093A793A0, Traes_6AL_548F0A3FB, Traes_5BL_770B4351C, Traes_6AL_729EC2A7F, Traes_2BS_A4743A152, Traes_1DS_9E9ED97CA, Traes_1AS_CDF005299,
Traes_2DL_5BC192397, Traes_5DL_7F5BD86C1, Traes_2DS_9CAAFC49D, Traes_2AL_5C33E37B2, Traes_5DL_DBCE03B4F, TRAES3BF135900010CFD_g, Traes_4BL_0C4C3101C, TRAES3BF265800060CFD_g, Traes_2AS_A2BA027FD, Traes_2BL_A60E22001, Traes_1AL_9A4220109, Traes_6DL_EAE6E3AC1, TRAES3BF063800040CFD_g, Traes_5DL_D9D7F1B87, Traes_1AL_91AA77622, Traes_2BL_9B5B143CC, Traes_5BS_6D8F1DDEC, Traes_4BL_F91DC939A1, Traes_5BL_69B7E10DB, Traes_4DL_B3E978E9F, Traes_2BL_5EC87471C, Traes_4BL_F765C4AA5, Traes_6DL_F0143F70C, Traes_6DS_536814F70, Traes_6BS_E376CCC90,
Traes_7AS_9993B16CE, Traes_5BL_4329BF6A2, Traes_5BS_C8575D259, Traes_5AL_10E85D5B3, Traes_5DS_07831051F1, Traes_1AS_4A925522B, Traes_5DL_4A82A1EB5, Traes_4AL_44D9F5A49, Traes_7AS_53D56950A, TRAES3BF097900020CFD_g, Traes_4DS_DBC85DE54, Traes_2AS_18BA58F8D, Traes_7AS_9681CE02B, TRAES3BF026300060CFD_g, Traes_3AL_1BD8A5747, Traes_5BL_57072F9D6, Traes_5BL_2DDBAA0C2, Traes_7DL_1AB16F7A8, Traes_2BS_64F2FD5E21, Traes_5BL_E87EC4362, Traes_1AL_E96C73800, Traes_3B_842771C4C, Traes_5DL_640A0E637, Traes_4AL_71D6E6864, Traes_1DS_0BBC3B5D3,
Traes_2DL_EF795BD9F, TRAES3BF020200130CFD_g, Traes_2AL_D510E73FC, Traes_7DS_8527FD104, Traes_1BL_18F13772C, Traes_4DL_875174B05, Traes_7DL_60A747AB8, Traes_2BL_EE25FF117, Traes_6DL_21FCA7C5E, Traes_1BS_1E8580C2E, Traes_4AL_F642A1DD5, TRAES3BF267300030CFD_g, Traes_5BL_00AE8C934, Traes_2BL_1F6F67F99, Traes_1AL_9F55E5AF3, Traes_2DL_1288645A4, Traes_7DL_67A7A5859, Traes_7AS_1909B0592, Traes_1AL_DEB3A0A18, Traes_4AL_27219622D, Traes_7DL_FF06D8C71, Traes_3DS_1861A0242, Traes_7AS_54E479076, Traes_4BL_704315653, Traes_6BL_B28AE8FC6,
Traes_7AS_A05CA5802, Traes_6AL_C977B637C, TRAES3BF276800020CFD_g, Traes_4AS_C7091C4ED, Traes_2AL_1A343C510, Traes_7DL_763C250E61, Traes_3B_70A283ACC, Traes_1AL_1A93B0C96, Traes_4DS_A81FE9BC3, TRAES3BF075600020CFD_g, Traes_4BL_1DC0E1970, Traes_7BL_7117327A0, Traes_2BL_C2AFAED96, TRAES3BF029700080CFD_g, Traes_1AL_E536A80CD, TRAES3BF012000020CFD_g, Traes_7BS_E45B4B702, Traes_3AS_E5468D083, TRAES3BF014900010CFD_g, TRAES3BF169000040CFD_g, Traes_1BS_55BE23975, Traes_4AS_39E74A03A, Traes_2AL_CCBFD2DDA, Traes_1AS_A08563EFB, TRAES3BF091400300CFD_g,
Traes_5BL_A71207B7A, TRAES3BF060400050CFD_g, Traes_5BL_E29920B90, Traes_7DL_EBF393F0D, Traes_5DL_38D7997D0, TRAES3BF094000010CFD_g, Traes_5DL_F86CFD34B, Traes_6DL_FDEF19C52, Traes_5DS_14D1D3680, Traes_2AL_C2E96D8E0, Traes_7AS_DECB8080D, Traes_1DS_77F249E0F, Traes_7AL_233D0A42E, Traes_7BL_7A3E02172, Traes_2BL_20929BE3E, Traes_2BL_CA6D7F377, Traes_3B_3F0ACA839, Traes_6BL_63FB12617, Traes_1AS_462C8AC79, TRAES3BF066700110CFD_g, TRAES3BF064800170CFD_g, Traes_6AL_7A4395C60, Traes_5AL_AB801600B, Traes_7BS_1A201ADBC, Traes_4BS_D62B1A3EA,
Traes_5BL_9282A3E81, Traes_6DL_9E718A188, Traes_6DS_315CCC3AB, Traes_5DS_4B4856C4B, Traes_7AS_921883BE6, TRAES3BF031100070CFD_g, Traes_2BL_C9F83BF85, Traes_4AL_202814DB1, Traes_4BL_5470DA786, TRAES3BF025800080CFD_g, TRAES3BF086300010CFD_g, Traes_6BL_80713D8E7, Traes_4AL_2A529A1DD, Traes_2AL_5143D383D, Traes_5DL_EF9AFFB3D, Traes_5BL_55A1177E0, Traes_5BL_7B5CEEEA7, Traes_2BL_037BE3FB7, TRAES3BF094600010CFD_g, TRAES3BF082800120CFD_g, Traes_2BL_9DD547641, Traes_7BL_C67675631, Traes_7BL_2EA642B89, Traes_4DS_7AEBA57EF, TRAES3BF021800010CFD_g,
Traes_2BL_6E0B90C7E, Traes_6BS_8837AC45F, Traes_2DL_CE97C1E31, Traes_2AL_E2999071F, Traes_7DL_48ACDB8F3, Traes_7DL_D015A546C, Traes_5BL_86A6A1185, Traes_4BL_F4C2C6B29, Traes_4DS_5D1703973, Traes_6AS_2F4FE122C, Traes_7DL_06785BEE8, Traes_6AL_6327E9C31, Traes_5BL_92E9B7394, TRAES3BF044100090CFD_TG, Traes_2DL_1B4F5722E, Traes_7AL_AA81EE544, Traes_4BL_188A551F7, Traes_4AS_768089976, Traes_7BL_666E46464, Traes_6AL_41117B11A, Traes_2AL_B58ED6E9C, Traes_4DS_4DD992DAD, Traes_2BL_6C8FFBC67, Traes_4AS_32531972C, Traes_1AL_C28C57B76,
Traes_2AL_39F789674, TRAES3BF094400120CFD_g, Traes_7DS_2DE78B938, Traes_1AL_25D27E7E2, Traes_2AS_03ED0D137, Traes_4DL_49D7C179B, Traes_5BS_5AC020AE5, Traes_2DL_F56A1C37C, Traes_1AL_8EF2B803D, Traes_2AS_7EEC0FD32, Traes_4DL_CC2F5925C, TRAES3BF089000220CFD_g, Traes_5DL_145470D85, Traes_7AS_CE2838D3F, Traes_5AL_8F16AB90F, Traes_1AS_973DBB0A01, Traes_5BS_9FFFDDFAA, Traes_3B_F66658675, Traes_2BL_2E06A6706, Traes_2DL_9ECB8E709, Traes_1BL_B4E3F3A72, Traes_6BS_01EA6B5C2, Traes_5BL_1A811E441, Traes_4BL_3DE9066E2, Traes_6BL_A49D52952,
Traes_4AL_3DC676974, Traes_2AL_32CEE7016, Traes_2AL_C2A7FB326, Traes_2BL_DE440A9EC, Traes_2DL_6B53B529E, Traes_2BL_956BC67FD1, Traes_2AS_E5D8CD0FC, Traes_4AL_45F47E4EF, Traes_7AL_A9F7F3170, Traes_4DS_B8602CA5C, Traes_5BL_A0A0A5F56, Traes_2AL_141255412, Traes_7AS_BA2B54EE1, Traes_2BL_B2D711406, Traes_4AL_AEA2964A5, TRAES3BF045500260CFD_g, EPlTAEG00000002351, Traes_1AS_1A9A87C6A, Traes_4AL_D2491FC70, Traes_7DL_8531B012A, TRAES3BF010700020CFD_g, TRAES3BF042100180CFD_g, Traes_7DL_41A6D7A34, Traes_2BS_FED4E4E5F, Traes_4BS_BB26E5EE1,
Traes_5DS_F8D323D4D, Traes_7AL_DFB988FBA, Traes_7DL_5968FA56C, TRAES3BF022600010CFD_g, TRAES3BF043700050CFD_g, TRAES3BF169800010CFD_g, EPlTAEG00000006352, Traes_2BS_D2A3A5041, TRAES3BF108200050CFD_g, Traes_4AL_F57DF6BB7, Traes_4DL_E57EEDA3C, Traes_1DL_F2F5C6DD5, Traes_5BL_973644818, Traes_4AL_58FD04B85, Traes_3AL_9420119D5, Traes_6AL_8566F8555, Traes_6DL_654FA62C2, Traes_2AL_C2F94CD5F, TRAES3BF041000160CFD_g, Traes_6AS_CC8B21340, TRAES3BF155600010CFD_g, Traes_4DS_CE6D217A1, Traes_7DL_F55E0CA6A, Traes_1BL_08110C1AF, TRAES3BF131800010CFD_g,
Traes_1DS_EA2AB1859, Traes_5BL_10BAF25351, Traes_1BL_AE5EA0313, Traes_5DL_7B1A9F025, Traes_2BL_2A661DF3C, Traes_2BS_91FAA3304, Traes_1DL_FBCD8BCEC, Traes_6AL_101B0B1D5, Traes_2AS_FA532A2B7, Traes_4BL_6260FBCD6, Traes_7DL_6616B4BA3, Traes_6DL_2B9EB1505, Traes_4DL_770FBF70E, Traes_2AL_B6F5BDC79, Traes_4AL_08C02416D, Traes_1BS_0860CE829, Traes_4BS_35F41D059, Traes_2DL_2EEFA1640, Traes_5BL_E13A2FBD01, Traes_4BL_07CA05030, TRAES3BF066400030CFD_g, Traes_5BL_393838394, Traes_7DL_385BBE1CF, Traes_4DL_44B7C50AA, Traes_1DL_612948031,
Traes_1AL_3D9EA5952, Traes_2AL_F38C7AD7F, Traes_7AS_0C70395CB, Traes_2AS_109B29543, Traes_7BL_163B451D7, Traes_5BS_79E68AE70, Traes_6DS_03B231497, Traes_2AL_DD01B8330, Traes_2DL_5B4DC6E9E, Traes_2BL_E3C1E6450, TRAES3BF276100010CFD_g, Traes_2BL_1D4409288, Traes_6DL_6FA3E3984, Traes_7AL_DC20416AD, Traes_4DS_E99B503871, Traes_7BL_0F1408688, TRAES3BF050600020CFD_g, Traes_7DL_7ECB52BDC, Traes_2AL_AF1E099E11, EPlTAEG00000008433, Traes_2DL_A0E32C99A, Traes_7DS_AA83D9A79, Traes_6BL_30EFB4704, Traes_1DS_60D411692, TRAES3BF039400010CFD_g,
Traes_4AL_A236F632E, Traes_2BL_7CCA9A0E11, Traes_4BS_BA907F515, TRAES3BF077300040CFD_g, Traes_7DL_17E4F54D4, Traes_5BL_2352941EE, TRAES3BF016200110CFD_g, Traes_5BL_3ACB1AF68, Traes_5DS_32A6162BC, Traes_5BL_8054CBDB6, Traes_4BS_97EC91FA1, Traes_7AL_E13883166, Traes_4AS_E762593AD1, TRAES3BF050800370CFD_g, TRAES3BF267500070CFD_g, Traes_6AS_A1CD1A773, Traes_6DL_18FD1D21F, TRAES3BF061700080CFD_g, Traes_1BS_948B224CA, Traes_2DS_C309433A1, Traes_2DL_587BB20BF, Traes_7DL_A3EFB1DF31, Traes_6DL_491D1C303, Traes_5DS_01F3F4F4C, Traes_2AL_B2B927C24,
Traes_6DL_169CFED8F, Traes_5BL_5AED7F9CC, TRAES3BF110700050CFD_g, Traes_1BL_8D02A851A, Traes_4BS_90A45EF03, Traes_2BS_F8222A333, TRAES3BF074400040CFD_g, Traes_1BL_C8C00AB71, Traes_2DS_B2EF44085, Traes_1BS_2649E3831, Traes_2AL_E75366CDB, TRAES3BF020200070CFD_g, Traes_6AL_38E8DCF06, Traes_6AL_6926D08B4, Traes_5BL_5117B3E2A, TRAES3BF039600130CFD_g, Traes_6DL_07FE24440, Traes_5DL_3FF4E75CD, TRAES3BF091200050CFD_g, Traes_1DS_7B8426507, Traes_5BL_D08E8FE65, Traes_5DL_DDCD2701D, Traes_4DS_D626A2368, TRAES3BF064600010CFD_g, Traes_2AL_D1ED69246,
Traes_2BS_46DBCA71E, Traes_6DS_D408DD3A9, Traes_4DS_7A0931693, Traes_2BS_EB770B1F7, Traes_4DS_5DF048775, Traes_5DS_0FDC4C1CE, Traes_2BS_8D7FA8BC2, Traes_4BL_D86C060891, Traes_5DL_A2B66CF15, Traes_1DS_47E2D90AC1, Traes_6AL_D8A91F983, Traes_2BL_00DCFB102, Traes_4AL_2974201D9, Traes_6DL_344584AED, Traes_4DL_1422E9ADF, Traes_1AL_9635FFF35, Traes_6AL_79A8397C3, Traes_7AL_60BC522E3, Traes_6DL_01F3190F8, Traes_1BL_05865F944, Traes_2DS_A31DE37FE, Traes_2AL_D4EED56CE, EPlTAEG00000008987, Traes_5BL_CFDD87D18, Traes_4DL_BE50C5130,
Traes_6AS_067073137, Traes_1DL_7F44E3B8D, Traes_5DL_1CD573458, Traes_3AL_D3ECC4B86, Traes_1BL_53C31B54B, Traes_7DL_1C864D382, Traes_4DS_B1A4FC5AD, TRAES3BF171300030CFD_g, Traes_5BL_B69065712, Traes_2BS_AD1611B40, Traes_4DL_1CD52C64C, TRAES3BF111200010CFD_g, Traes_5AL_1DAA9519F, Traes_2AL_38321026D, Traes_4AL_03689A52A, Traes_1DL_4A8BEE1B9, Traes_7AS_EB043A711, Traes_5DL_0E023B88F, Traes_2DL_81D8BC6B0, Traes_1DL_99AB15AB1, Traes_2DL_82E346334, Traes_4BL_F858A2E97, Traes_1BL_DBC65131C, Traes_2AL_3DAD1F69F, Traes_7DS_E98DB84F1,
Traes_2BS_63A1659C7, TRAES3BF052700230CFD_g, Traes_2AL_44D8A985E, EPlTAEG00000007068, EPlTAEG00000002826, TRAES3BF043700160CFD_g, TRAES3BF026400110CFD_g, Traes_5BL_E87471CC0, Traes_3B_592CE6F7F, Traes_1BL_548363BF81, Traes_3AL_294877B24, Traes_1AS_F0E3D5A6F, TRAES3BF142600060CFD_g, Traes_4BL_9254C78FD, Traes_5BL_B24126570, Traes_1DL_1F6402C02, Traes_1AL_A5D72DF35, TRAES3BF021600150CFD_g, Traes_7AL_D19489EF6, TRAES3BF091400310CFD_g, Traes_6AS_6CAD8F233, Traes_7DS_2545C4835, Traes_4AL_846BB7723, TRAES3BF108600010CFD_g, Traes_4BL_0F2A1731D,
Traes_4DL_4A295793A, Traes_5BL_4FF2C7B94, Traes_2AL_355107900, TRAES3BF043700060CFD_g, TRAES3BF280200030CFD_g, Traes_5BL_AF481EB9B, Traes_6BL_9595149EA, Traes_4DL_7E2F5F016, Traes_2AL_0C8275227, TRAES3BF066400010CFD_g, TRAES3BF048700120CFD_g, Traes_2DL_33EC63801, TRAES3BF044000060CFD_TG, TRAES3BF090700040CFD_g, Traes_4DL_319790D4E, Traes_4AL_DEBD59C0C, Traes_2DL_C29002F6A, Traes_2BL_788421D47, TRAES3BF082800100CFD_g, Traes_6DL_5B1D4DBF5, Traes_1BL_01F7D02E2, Traes_4BS_E6E48BD2A, Traes_4BL_64B3F2E63, Traes_1AL_F095B3F89, Traes_3B_2857E5C6E,
Traes_4BL_F0B0E6B0A, Traes_4AL_11CFB5AC1, TRAES3BF090400130CFD_g, TRAES3BF091400400CFD_g, TRAES3BF070600030CFD_g, Traes_2AS_362BBDD74, Traes_4AL_D173BC8C9, Traes_4DL_E18E8AE8F, Traes_2BL_C426F3822, Traes_5DL_0A87926A8, Traes_1AL_C5D62B4CF, TRAES3BF091100240CFD_g, Traes_7AL_18F7A4930, Traes_2BL_8F0394CFD, TRAES3BF016200060CFD_g, Traes_1AL_7402A5761, Traes_4BL_F8586F8071, Traes_2DL_488816050, Traes_2BL_7D8F45AF61, Traes_6AL_F41C5CE24, TRAES3BF113400120CFD_g, Traes_7AL_A4251792E, Traes_3AS_F430E3873, Traes_4DS_5C16038BF, Traes_5DL_C47F92764,
Traes_1AS_EB25D3433, TRAES3BF101100170CFD_g, TRAES3BF156900010CFD_g, TRAES3BF021600210CFD_g, Traes_7AL_5FEBE7640, Traes_6AL_505829E1C, Traes_4BS_233289BB6, Traes_7AS_2FC05C50E, Traes_2AL_5C892C221, Traes_6DL_241D10DDA, EPlTAEG00000000428, Traes_1BL_FCDA1BB2D, Traes_5BL_2B5F91E4B, TRAES3BF052700190CFD_g, Traes_2DL_DCEDE1CC6, Traes_2AS_C04C80450, Traes_7DS_A96436557, Traes_5BS_42D5FFC02, Traes_1DS_2E95E2653, Traes_5BL_DB4FAD693, Traes_4AL_DFCF80A9A, TRAES3BF000200010CFD_g, Traes_6DS_FCF76AD72, TRAES3BF061500200CFD_g, TRAES3BF048500050CFD_g,
Traes_5AS_25885E42A, Traes_1BL_4D2CB33FC, Traes_5BL_DC434C7E3, Traes_6BL_7B169A0FF, Traes_7AL_3C02C0206, Traes_1DS_B74218BA2, TRAES3BF030400020CFD_g, Traes_5BL_F171D5279, Traes_1BL_BF21B0778, TRAES3BF097200010CFD_g, Traes_2DS_9524A585A, Traes_2AS_CA4B6857D, Traes_5DL_8B653AFEC, Traes_2BL_70B441677, Traes_5DS_D4C7741DA, Traes_2BL_22F5E46DC1, TRAES3BF086500010CFD_g, Traes_1BL_FF75C5412, Traes_6DL_691A7F34F, Traes_6DL_DB4DDFB82, Traes_4BL_ADA8D2693, Traes_1BS_14E4464D7, Traes_7DL_F51807989, Traes_4BL_3B8727D00, Traes_5BL_0711776F5,
Traes_2BL_B76CD5C7C, TRAES3BF155700050CFD_g, Traes_1AS_6004F782E, TRAES3BF089800040CFD_g, Traes_6AL_E6FB667C11, Traes_2BL_FDE5A101F, Traes_5BL_D35EB4105, Traes_4AL_3BFAF2A1E, Traes_2DL_0F0A9C3B9, Traes_4BL_15F760668, TRAES3BF077900030CFD_g, Traes_2BL_3F37B020B, TRAES3BF169000120CFD_g, TRAES3BF084700020CFD_g, Traes_5DL_CF14C84B5, TRAES3BF024600010CFD_g, Traes_6AS_4976A9260, Traes_5BL_C70BAEA02, Traes_4AL_DA2E8C68F, Traes_6DL_B2FDEF7B8, Traes_1AL_0BB990EE7, Traes_2DS_99C1C80D3, Traes_7AS_1B52101971, Traes_4AL_DFFEABB2B, Traes_2DL_BB8506245,
TRAES3BF084200030CFD_g, Traes_5BL_9EF99EDD3, Traes_5BL_41F9FAA36, TRAES3BF024700010CFD_NCG, TRAES3BF048200060CFD_g, TRAES3BF065400030CFD_g, Traes_3DS_3F3B9441D, TRAES3BF035000180CFD_g, Traes_2DS_46FDC184F, Traes_2DS_724FFE15E, Traes_7AS_8CA2DF440, Traes_6AS_80A7B44EA, Traes_4AL_045FB8710, TRAES3BF000600040CFD_g, TRAES3BF044200260CFD_g, Traes_2AL_099EF44B3, TRAES3BF097800010CFD_g, Traes_2BS_7F2C6E45A, Traes_6AL_677FC7EEE, TRAES3BF018000010CFD_g, Traes_5DL_7D9899A98, Traes_4AL_F18648C49, Traes_2DL_90B5384DA, Traes_2DS_C5A2D280A, TRAES3BF026100090CFD_g,
EPlTAEG00000003133, Traes_4BS_45ADDA86C, Traes_6AS_BDB3A336E, Traes_4AS_8D6311711, Traes_4DS_EC288617E, Traes_2BL_889340F43, Traes_5BL_5B1D93E6D, Traes_6DL_B67D23D16, TRAES3BF000600030CFD_g, Traes_7AL_0D56049EE, Traes_7DL_D2F7ABECE, Traes_5BL_4AC6A86C7, Traes_1BS_BCC3BFEBA, Traes_5DL_D1308CFAD, Traes_6AL_8262324DA, TRAES3BF267200010CFD_g, Traes_4AL_D70AE8BE9, Traes_3B_55B913FD2, Traes_4AL_193A5756A, Traes_2BL_A73CD7246, Traes_4BL_7EC2BFC7B, Traes_4BL_D98E5FD58, TRAES3BF112800040CFD_g, Traes_1AS_43907074D, Traes_2DS_409C6D61C,
Traes_2AL_57C3C7FAC, Traes_1BL_4F99047F1, Traes_5BS_3A20A1D8B, Traes_2AL_F1CA4223F, Traes_3DS_2FA5164A9, Traes_7AS_BC38CEEE21, Traes_6AL_BD905EEB5, Traes_1BS_9CA7A2511, Traes_2BS_47E2D6444, TRAES3BF072400300CFD_g, Traes_5DL_BFBF8064F, Traes_2BS_F2410FE2C, TRAES3BF144700030CFD_g, Traes_2DL_C0B6A03D5, Traes_4BL_F91DC939A, Traes_4BS_EEF0FE73E, Traes_2BS_642DC63EC, Traes_2BL_4B8B77E73, Traes_4AL_6AAD7EED7, Traes_2AS_D940B19D1, Traes_7AS_A36F1C962, TRAES3BF014100010CFD_g, Traes_7DL_76F751CEF, Traes_4AL_AFF15F2E5, Traes_2AL_E932E0BE9,
Traes_1DS_A53F7087B, TRAES3BF086800050CFD_g, TRAES3BF060400020CFD_g, Traes_1DS_18FA01D4E, Traes_3AS_464001B0A, Traes_4BS_0BB541B53, Traes_6BS_736D95F6C1, Traes_1AL_3F0541805, Traes_4BL_335FA152B, Traes_5BS_B8E210DE3, Traes_1AS_3F7BE7244, Traes_4DL_DB1E1ED55, Traes_4DS_F4D15D939, Traes_1DL_849DCF7F1, Traes_2AS_4CB8AF22D, TRAES3BF077300020CFD_g, Traes_2DL_E324B45FE, Traes_4AL_09ECEC7C6, Traes_6AS_0960A5782, Traes_2DS_1E5EB2757, Traes_5BL_3E32DAC98, Traes_2DL_6499824BD, Traes_4AS_95C493717, Traes_5DS_8B5C7905E, TRAES3BF027700170CFD_g,
Traes_2DS_698DAD811, EPlTAEG00000007734, Traes_4AS_1FF67D54C, Traes_6DL_E8B30F862, Traes_4DS_7AD87200E, Traes_1BL_A54461172, Traes_7DL_2E248FD67, TRAES3BF116200270CFD_g, EPlTAEG00000007748, Traes_4AL_A345D7FAD, Traes_1BL_93285025D, Traes_7DS_7BC07005E, Traes_2AL_FC6DD1383, Traes_2BS_28060C11E, Traes_1BS_F1B8A021A, Traes_1DS_86CA73DA0, TRAES3BF041300100CFD_g, Traes_2DL_45B648B2D, Traes_4DL_A15D3AA00, Traes_4AL_C9430F2A2, Traes_5DL_0D8BB1DD6, TRAES3BF108400050CFD_g, Traes_4AL_1B5729478, Traes_7DS_48D361B88, Traes_2BL_3E12FF58C,
Traes_7AS_8054DC45D, Traes_5BL_A581DF1D2, Traes_4AL_045792989, Traes_2BS_5BE42A98E, Traes_1BS_15260E22E, TRAES3BF094000030CFD_g, TRAES3BF159700030CFD_g, TRAES3BF066100100CFD_g, TRAES3BF065400020CFD_TG, Traes_5BL_D699B2815, Traes_2AL_A45CA1883, Traes_7DL_0FFDD50EE, Traes_3AS_29C0BF60A, Traes_5BS_F3CAAB18F, Traes_6AS_7EA9ECBBE, TRAES3BF060500130CFD_g, Traes_4BL_B8AFF0CE3, Traes_5BS_81D0B22AE, Traes_6BL_6C90FED32, TRAES3BF020100080CFD_g, Traes_2AS_754996378, Traes_5DL_233001BE2, Traes_4AL_0B707A57D, Traes_2BS_2B8C24DB7, Traes_5BL_540D6DBDC,
Traes_6AS_91025C627, TRAES3BF088600010CFD_g, Traes_2AS_5CE54ACD4, Traes_4AL_959311BC9, Traes_6DL_4CD7E2BBE, Traes_6AS_884A8FA55, Traes_4DL_394645234, TRAES3BF037600010CFD_g, Traes_1DS_810C7F474, Traes_3DL_A3D46AF86, Traes_3AL_82D3F1A30, Traes_7AS_0689E792C, Traes_5DL_A504D862A, TRAES3BF044400020CFD_g, Traes_6AL_7A4266BA8, Traes_4AL_A0BA8C598, Traes_1AL_6456AAD54, Traes_2DL_48976AF59, TRAES3BF031700020CFD_g, Traes_5BL_0A2A95985, Traes_1AS_936CAEFB3, Traes_2DL_B56449C3F, Traes_4DL_CA9D24688, TRAES3BF154100010CFD_g, Traes_5BL_7EB9A7E4F,
Traes_4AL_2ED962D2C, Traes_2DL_433DBED51, Traes_2DS_ED84643CE, Traes_3B_0D84B4B6A, Traes_2AL_A0A36D568, Traes_5BL_CD93C29F2, TRAES3BF012500100CFD_g, TRAES3BF053700010CFD_g, Traes_3AL_E71F550F5, Traes_2BS_FE00DFD86, Traes_4BS_97B8F7D82, Traes_4AS_3A4B10ED4, Traes_5DL_184D505A7, Traes_4BL_CE3B792FF, Traes_7DS_A033FA00E, Traes_4DL_CC65B5F2C, TRAES3BF114000070CFD_g, TRAES3BF037800010CFD_g, Traes_1AL_13E5810F4, Traes_4DL_BE43AE17A, Traes_4BS_4D4146347, Traes_2AS_161086245, Traes_7DL_7E060300F, TRAES3BF106700030CFD_g, Traes_7DL_78C965EF5,
Traes_2AL_66220D19D, EPlTAEG00000005937, Traes_1DS_1BE7230F5, Traes_5BL_1430C137A, Traes_4DS_79D16595F, Traes_2BS_1BEC3A8D2, Traes_6AS_19ABABF67, Traes_3AS_45C7AACB0, Traes_5DL_208B928A8, TRAES3BF001100060CFD_g, Traes_5BL_11818F3471, Traes_4DS_D522A4EC1, Traes_3B_2B47B5232, Traes_7AL_7F60231AD, Traes_2BL_AB5025D19, TRAES3BF058900030CFD_g, Traes_4DL_FF6FE9998, Traes_6DS_81AA78A29, TRAES3BF031100050CFD_g, TRAES3BF083000040CFD_g, Traes_5DL_26F3B188A, Traes_2DL_0C5C34696, Traes_7DL_50F317863, Traes_2AL_208CBF7C1, TRAES3BF054900050CFD_g

Regulon: Traes_2BS_B1A73C7A8 targets
